One subsystem of Gut microbiome atlas model msp_1402, a genome-scale metabolic model of unclassified Lachnospiraceae (metagenomic species pangenome msp_1402): 6 reactions.
The model file names no subsystems; reactions are grouped by the subsystem or pathway that their identifiers have in BiGG, VMH, KEGG or MetaCyc, so a group may be only a fragment of its pathway.

1. Chloroacetic acid halidohydrolase, EC 3.8.1.2, 3.8.1.3
   H2O + Chloroacetic acid <-> H+ + Cl- + Glycolate  (cytosol)

2. 1,3,4,6-Tetrachloro-1,4-cyclohexadiene chlorohydrolase, EC 3.8.1.5
   H2O + 1,3,4,6-Tetrachloro-1,4-cyclohexadiene <-> H+ + Cl- + 2,4,5-Trichloro-2,5-cyclohexadiene-1-ol  (cytosol)

3. rxn03671, EC 3.8.1.5
   H2O + 2,4,5-Trichloro-2,5-cyclohexadiene-1-ol <-> H+ + Cl- + 2,5-Dichloro-2,5-cyclohexadiene-1,4-diol  (cytosol)

4. beta-hexachlorocyclohexane halidohydrolase, EC 3.8.1.5
   H2O + beta-BHC <-> H+ + Cl- + beta-2,3,4,5,6-Pentachlorocyclohexanol  (cytosol)

5. beta-2,3,4,5,6-Pentachlorocyclohexanol halidohydrolase, EC 3.8.1.5
   H2O + beta-2,3,4,5,6-Pentachlorocyclohexanol <-> H+ + Cl- + beta-2,3,5,6-Tetrachloro-1,4-cyclohexanediol  (cytosol)

6. 2,5-dichloro-2,5-cyclohexadiene-1,4-diol:NAD+ oxidoreductase, EC 1.3.1.-
   NAD + 2,5-Dichloro-2,5-cyclohexadiene-1,4-diol -> NADH + H+ + 2,5-Dichlorohydroquinone  (cytosol)

Subsystem: Chlorocyclohexane and chlorobenzene degradation